Lipopolysaccharide Biosynthesis / Recycling in Kiloniella laminariae DSM 19542
Subsystem of EMBL GEMs Kiloniella laminariae DSM 19542, a genome-scale metabolic model of Kiloniella laminariae DSM 19542. It holds 33 reactions and 26 genes.
The model file names no subsystems; reactions are grouped by the subsystem or pathway that their identifiers have in BiGG, VMH, KEGG or MetaCyc, so a group may be only a fragment of its pathway.

1. 3-deoxy -D-manno-octulosonic -acid 8-phosphate synthase (KDOPS), EC 2.5.1.55
   D-Arabinose 5-phosphate + H2O + Phosphoenolpyruvate -> 3-Deoxy-D-manno-octulosonate 8-phosphate + Phosphate  (cytosol)
   Genes: WP_020593716.1

2. 3-deoxy-manno-octulosonate-8-phosphatase (KDOPP), EC 3.1.3.45
   H2O + 3-Deoxy-D-manno-octulosonate 8-phosphate -> 3-Deoxy-D-manno-2-octulosonate + Phosphate  (cytosol)

3. 3-deoxy-manno-octulosonate cytidylyltransferase (KDOCT2), EC 2.7.7.38
   CTP + 3-Deoxy-D-manno-2-octulosonate -> CMP-3-deoxy-D-manno-octulosonate + Diphosphate  (cytosol)
   Genes: WP_020590866.1 or WP_026261543.1

4. 3-deoxy-D-manno-octulosonic acid transferase (MOAT), EC 2.4.99.12
   CMP-3-deoxy-D-manno-octulosonate + 2,3,2'3'-Tetrakis(beta-hydroxymyristoyl)-D-glucosaminyl-1,6-beta-D-glucosamine 1,4'-bisphosphate -> CMP + H+ + KDO-lipid IV(A)  (cytosol)
   Genes: WP_020591166.1

5. 3-deoxy-D-manno-octulosonic acid transferase (MOAT2), EC 2.4.99.13
   CMP-3-deoxy-D-manno-octulosonate + KDO-lipid IV(A) -> CMP + H+ + KDO(2)-lipid IV(A)  (cytosol)
   Genes: WP_020591166.1

6. Endotoxin Synthesis (lauroyl transferase) (EDTXS1), EC 2.3.1.241
   Dodecanoyl-ACP (n-C12:0ACP) + KDO(2)-lipid IV(A) -> Acyl carrier protein + KDO(2)-lipid IV(A) with laurate  (cytosol)

7. UDP-N-acetylglucosamine acyltransferase (UAGAAT), EC 2.3.1.129
   (R)-3-Hydroxytetradecanoyl-[acyl-carrier protein] + UDP-N-acetyl-D-glucosamine <-> Acyl carrier protein + UDP-3-O-(3-hydroxytetradecanoyl)-N-acetylglucosamine  (cytosol)
   Genes: WP_020593692.1 or (WP_020593692.1 and WP_020594055.1)

8. UDP-3-O-acetylglucosamine deacetylase (UHGADA), EC 3.5.1.108
   H2O + UDP-3-O-(3-hydroxytetradecanoyl)-N-acetylglucosamine -> Acetate + UDP-3-O-(3-hydroxytetradecanoyl)-D-glucosamine  (cytosol)
   Genes: WP_020592589.1

9. UDP-3-O-(3-hydroxymyristoyl)glucosamine acyltransferase (U23GAAT), EC 2.3.1.191
   (R)-3-Hydroxytetradecanoyl-[acyl-carrier protein] + UDP-3-O-(3-hydroxytetradecanoyl)-D-glucosamine -> Acyl carrier protein + H+ + UDP-2,3-bis(3-hydroxytetradecanoyl)glucosamine  (cytosol)
   Genes: WP_020593690.1

10. Lipid A disaccaride synthase (LPADSS), EC 2.4.1.182
   2,3-Bis(3-hydroxytetradecanoyl)-beta-D-glucosaminyl 1-phosphate + UDP-2,3-bis(3-hydroxytetradecanoyl)glucosamine -> H+ + Lipid A Disaccharide + UDP  (cytosol)
   Genes: WP_020593694.1

11. Tetraacyldisaccharide 4'kinase (TDSK), EC 2.7.1.130
   ATP + Lipid A Disaccharide -> ADP + H+ + 2,3,2'3'-Tetrakis(beta-hydroxymyristoyl)-D-glucosaminyl-1,6-beta-D-glucosamine 1,4'-bisphosphate  (cytosol)
   Genes: WP_020590992.1

12. UDP-sugar hydrolase (USHD), EC 3.6.1.54
   H2O + UDP-2,3-bis(3-hydroxytetradecanoyl)glucosamine -> 2 H+ + 2,3-Bis(3-hydroxytetradecanoyl)-beta-D-glucosaminyl 1-phosphate + UMP  (cytosol)

13. Endotoxin Synthesis (myristoyl transferase) (EDTXS2), EC 2.3.1.243
   KDO(2)-lipid IV(A) with laurate + Myristoyl-ACP (n-C14:0ACP) -> Acyl carrier protein + KDO(2)-lipid (A)  (cytosol)

14. Heptosyltransferase I (LPS core synthesis) (HEPT1), EC 2.4
   ADP-L-glycero-D-manno-heptose + KDO(2)-lipid (A) -> ADP + H+ + Heptosyl-kdo2-lipidA  (cytosol)

15. Heptosyltransferase II (LPS core synthesis) (HEPT2), EC 2
   ADP-L-glycero-D-manno-heptose + Heptosyl-kdo2-lipidA -> ADP + H+ + Heptosyl-heptosyl-kdo2-lipidA  (cytosol)
   Genes: WP_020591709.1

16. Glucosyltransferase (LPS core synthesis) (glucosyl-(1->4Hep1)-heptosyl-(1->3)-heptosyl-(1->5)-kdo2-lipidA) (GLCTR4)
   Heptosyl-heptosyl-kdo2-lipidA + UDPglucose -> H+ + UDP + Glucosyl-heptosyl-heptosyl-kdo2-lipidA  (cytosol)
   Genes: WP_020591710.1

17. Heptosyltransferase (LPS core synthesis) (heptosyl-(1->3Hep2)-glucosyl-(1->4Hep1)-heptosyl-(1->3)-heptosyl-(1->5)-kdo2-lipidA) (HEPT5)
   ADP-L-glycero-D-manno-heptose + Glucosyl-heptosyl-heptosyl-kdo2-lipidA -> ADP + H+ + Heptosyl-glucosyl-heptosyl-heptosyl-kdo2-lipidA  (cytosol)

18. Geobacter metallireucens modelified lipid A transport via ABC system (periplasm) (GM1LIPAabcpp)
   ATP [cytosol] + H2O [cytosol] + Heptosyl-glucosyl-heptosyl-heptosyl-kdo2-lipidA [cytosol] -> ADP [cytosol] + H+ [cytosol] + Phosphate [cytosol] + Heptosyl-glucosyl-heptosyl-heptosyl-kdo2-lipidA [periplasm]
   Genes: WP_020590994.1

19. 4-amino-4-deoxy-L-arabinotransferase (LPS lipid A modification, periplasmic face of membrane)) (LA4NTGM1pp)
   Undecaprenyl phosphate-4-amino-4-deoxy-L-arabinose + Heptosyl-glucosyl-heptosyl-heptosyl-kdo2-lipidA -> Undecaprenyl phosphate + 4-Amino-4-deoxy-L-arabinose modified core oligosaccharide lipid A (G. metallireducens, variant 1)  (periplasm)

20. G. metallireducens core lipid A transport via ABC system (periplasm to extracellular) (GM1LIPAabctex)
   ATP [cytosol] + H2O [cytosol] + 4-Amino-4-deoxy-L-arabinose modified core oligosaccharide lipid A (G. metallireducens, variant 1) [periplasm] -> ADP [cytosol] + H+ [cytosol] + Phosphate [cytosol] + 4-Amino-4-deoxy-L-arabinose modified core oligosaccharide lipid A (G. metallireducens, variant 1) [extracellular space]

21. Undecaprenyl phosphate transport (cytoplasm to periplasm) (UDCPPtppi)
   Undecaprenyl phosphate [periplasm] -> Undecaprenyl phosphate [cytosol]

22. Endotoxin Synthesis (palmitoleoyl ACP) (EDTXS3)
   Cis-hexadec-9-enoyl-[acyl-carrier protein] (n-C16:1) + KDO(2)-lipid IV(A) -> Acyl carrier protein + KDO(2)-lipid IV(A) with palmitoleoyl  (cytosol)
   Genes: WP_020590991.1

23. Endotoxin Synthesis (myristoyl transferase) (EDTXS4)
   KDO(2)-lipid IV(A) with palmitoleoyl + Myristoyl-ACP (n-C14:0ACP) -> Acyl carrier protein + Cold adapted KDO(2)-lipid (A)  (cytosol)

24. Lipid (cold) A transport via ABC system (periplasm) (LIPACabcpp)
   ATP [cytosol] + H2O [cytosol] + Cold adapted KDO(2)-lipid (A) [cytosol] -> ADP [cytosol] + H+ [cytosol] + Phosphate [cytosol] + Cold adapted KDO(2)-lipid (A) [periplasm]
   Genes: WP_020593174.1 or WP_020594421.1

25. Cold lipid A transport via vector (periplasm to extracellular) (CLIPAtex)
   Cold adapted KDO(2)-lipid (A) [periplasm] -> Cold adapted KDO(2)-lipid (A) [extracellular space]

26. Sedoheptulose 7-phosphate isomerase (S7PI), EC 5.3.1.28
   Sedoheptulose 7-phosphate -> D-Glycero-D-manno-heptose 7-phosphate  (cytosol)
   Genes: WP_020592110.1 or WP_020592477.1

27. D-glycero-D-manno-heptose 7-phosphate kinase (GMHEPK)
   ATP + D-Glycero-D-manno-heptose 7-phosphate -> ADP + D-Glycero-D-manno-heptose 1,7-bisphosphate + H+  (cytosol)
   Genes: WP_020592370.1 or WP_020594553.1

28. D-glycero-D-manno-heptose 1,7-bisphosphate phosphatase (GMHEPPA)
   D-Glycero-D-manno-heptose 1,7-bisphosphate + H2O -> D-Glycero-D-manno-heptose 1-phosphate + Phosphate  (cytosol)
   Genes: WP_020592137.1 or WP_020592369.1 or WP_020592478.1

29. D-glycero-D-manno-hepose 1-phosphate adenyltransferase (GMHEPAT), EC 2.7.7.70
   ATP + D-Glycero-D-manno-heptose 1-phosphate + H+ -> ADP-D-glycero-D-manno-heptose + Diphosphate  (cytosol)
   Genes: WP_020592370.1 or WP_020594553.1

30. ADP-D-glycero-D-manno-heptose epimerase (AGMHE), EC 5.1.3.20
   ADP-D-glycero-D-manno-heptose -> ADP-L-glycero-D-manno-heptose  (cytosol)
   Genes: WP_020591105.1 or WP_020592363.1

31. UDP-glucuronate C-4'' decarboxylase (UDPGDC), EC 1.1.1.305
   NAD+ + UDP-D-glucuronate -> CO2 + NADH + UDP-4-keto-pyranose  (cytosol)

32. UDP-4''-ketopentose:UDP-4-amino-4-deoxy-L-arabinose aminotransferase (UDPKAAT), EC 2.6.1.87
   L-Glutamate + UDP-4-keto-pyranose <-> 2-Oxoglutarate + Uridine 5''-diphospho-{beta}-4-deoxy-4-amino-L-arabinose  (cytosol)
   Genes: WP_020592901.1

33. Transport (cytoplasm to periplasm) (ULA4Ntppi)
   Undecaprenyl phosphate-4-amino-4-deoxy-L-arabinose [cytosol] -> Undecaprenyl phosphate-4-amino-4-deoxy-L-arabinose [periplasm]